5-phospho-alpha-D-ribose 1-diphosphate biosynthesis in Acholeplasma oculi

Class: Metabolic intermediate biosynthesis. Proteins placed by automatic annotation (unreviewed entries).

Sub-pathway: 5-phospho-alpha-D-ribose 1-diphosphate from D-ribose 5-phosphate (route I)
Step 1 of 1: ribose-phosphate diphosphokinase (EC 2.7.6.1). Genes: prs (Aocu_14340, A0A061AKE5)
  D-ribose 5-phosphate + ATP = 5-phospho-alpha-D-ribose 1-diphosphate + AMP + H(+) [RHEA:15609]

Not placed at a step:
Member: phosphopentomutase (EC 5.4.2.7). Genes: deoB (Aocu_07500, A0A061AAG1)
  alpha-D-ribose 1-phosphate = D-ribose 5-phosphate [RHEA:18793]
  2-deoxy-alpha-D-ribose 1-phosphate = 2-deoxy-D-ribose 5-phosphate [RHEA:27658]
